Organism: Chenopodium quinoa
Source: MapMan bin assignment (PLAZA 5.0)

Genes assigned to this bin (8):
AUR62006434, AUR62012693, AUR62029789, AUR62032540, LOC110685617, LOC110704434, LOC110720117, LOC110731346

MapMan bin: Protein biosynthesis > translation initiation > Pre-Initiation Complex (PIC) module > eIF2 Met-tRNA binding factor activity > eIF2 Met-tRNA binding factor complex > component eIF2-beta
Identifier: 17.4.1.2.1.2
Parent bin: Protein biosynthesis > translation initiation > Pre-Initiation Complex (PIC) module > eIF2 Met-tRNA binding factor activity > eIF2 Met-tRNA binding factor complex
